Glycerol degradation via glycerol kinase pathway in Tractidigestivibacter scatoligenes

Class: Polyol metabolism. Proteins placed by automatic annotation (unreviewed entries).

Sub-pathway: sn-glycerol 3-phosphate from glycerol
Step 1 of 1: glycerol kinase (EC 2.7.1.30). Genes: glpK (AUL39_02500, A0A100YX03)
  glycerol + ATP = sn-glycerol 3-phosphate + ADP + H(+) [RHEA:21644]
